Organism: Heligmosomoides polygyrus. Proteins placed by automatic annotation (unreviewed entries).

Other members. Genes: A0A183F407, A0A183GLD3

Pathway: L-cysteine biosynthesis (amino-acid biosynthesis) in Heligmosomoides polygyrus.
